Organism: Runella rosea. Proteins placed by automatic annotation (unreviewed entries).

Sub-pathway: pyridoxine 5'-phosphate from D-erythrose 4-phosphate
Step 5 of 5: pyridoxine 5'-phosphate synthase (EC 2.6.99.2). Genes: pdxJ (DR864_22540, A0A344TNV2)
  3-amino-2-oxopropyl phosphate + 1-deoxy-D-xylulose 5-phosphate = pyridoxine 5'-phosphate + phosphate + 2 H2O + H(+) [RHEA:15265]

Pathway: pyridoxine 5'-phosphate biosynthesis (cofactor biosynthesis) in Runella rosea.
